L-isoleucine biosynthesis in Ottowia beijingensis

Class: Amino-acid biosynthesis. Proteins placed by automatic annotation (unreviewed entries).

Sub-pathway: 2-oxobutanoate from L-threonine
Step 1 of 1: threonine ammonia-lyase (EC 4.3.1.19). Genes: ilvA (H0I39_05325, A0A853IXV5)
  L-threonine = 2-oxobutanoate + NH4(+) [RHEA:22108]

Sub-pathway: L-isoleucine from 2-oxobutanoate
Step 1 of 4: acetolactate synthase (EC 2.2.1.6). Genes: H0I39_15790 (A0A853IQG1), ilvN (H0I39_15795, A0A853IWJ0)
  2 pyruvate + H(+) = (2S)-2-acetolactate + CO2 [RHEA:25249]
Step 3 of 4: dihydroxy-acid dehydratase (EC 4.2.1.9). Genes: ilvD (H0I39_15240, A0A853IQK7)
  (2R,3R)-2,3-dihydroxy-3-methylpentanoate = (S)-3-methyl-2-oxopentanoate + H2O [RHEA:27694]
  (2R)-2,3-dihydroxy-3-methylbutanoate = 3-methyl-2-oxobutanoate + H2O [RHEA:24809]
